Thiamine diphosphate biosynthesis in Swingsia samuiensis

Class: Cofactor biosynthesis. Proteins placed by automatic annotation (unreviewed entries).

Sub-pathway: thiamine diphosphate from thiamine phosphate
Step 1 of 1: thiamine-phosphate kinase (EC 2.7.4.16). Genes: thiL (E3D00_10225, A0A4Y6UPC7)
  thiamine phosphate + ATP = thiamine diphosphate + ADP [RHEA:15913]

Not placed at a step:
Member: D-amino-acid oxidase (EC 1.4.3.3). Genes: thiO (E3D00_00050, A0A4Y6UGW7)
  a D-alpha-amino acid + O2 + H2O = a 2-oxocarboxylate + H2O2 + NH4(+) [RHEA:21816]
Member: phosphomethylpyrimidine synthase (EC 4.1.99.17). Genes: thiC (E3D00_06510, A0A4Y6UKD1)
  5-amino-1-(5-phospho-beta-D-ribosyl)imidazole + S-adenosyl-L-methionine = 4-amino-2-methyl-5-(phosphooxymethyl)pyrimidine + CO + 5'-deoxyadenosine + formate + L-methionine + 3 H(+) [RHEA:24840]
Member: thiazole synthase (EC 2.8.1.10). Genes: E3D00_00060 (A0A4Y6UF36)
  [ThiS sulfur-carrier protein]-C-terminal-Gly-aminoethanethioate + 2-iminoacetate + 1-deoxy-D-xylulose 5-phosphate = [ThiS sulfur-carrier protein]-C-terminal Gly-Gly + 2-[(2R,5Z)-2-carboxy-4-methylthiazol-5(2H)-ylidene]ethyl phosphate + 2 H2O + H(+) [RHEA:26297]
Other members. Genes: thiD (E3D00_06775, A0A4Y6ULF5)
